Propanoate metabolism in Paraburkholderia fungorum
Subsystem of Paraburkholderia_fungorum_MAG_01_testmultiplegenomes (TheMEMOLab/SalmonMicrobialGenomeAtlas_SMGA), a genome-scale metabolic model of Paraburkholderia fungorum. It holds 5 reactions and 6 genes.
The model file names no subsystems; reactions are grouped by the subsystem or pathway that their identifiers have in BiGG, VMH, KEGG or MetaCyc, so a group may be only a fragment of its pathway.

1. Propanoate CoA ligase ADP forming, EC 6.2.1.13
   ATP + CoA + Propionate (n-C3:0) => ADP + Phosphate + Propanoyl-CoA  (cytosol)
   Genes: Paraburkholderia_fungorum_MAG_01__testmultiplegenomes.RAST.CDS.178

2. propanoyl CoA oxaloacetate C propanoyltransferase thioester hydrolysing 1 carboxyethyl forming, EC 2.3.3.5, 4.1.3.31
   H2O + Oxaloacetate + Propanoyl-CoA => H+ + CoA + 2-Methylcitrate  (cytosol)
   Genes: Paraburkholderia_fungorum_MAG_01__testmultiplegenomes.RAST.CDS.1958 or Paraburkholderia_fungorum_MAG_01__testmultiplegenomes.RAST.CDS.957

3. 2 Hydroxybutane 1 2 3 tricarboxylate hydro lyase, EC 4.2.1.79
   2-Methylcitrate <=> H2O + Cis-2-Methylaconitate  (cytosol)
   Genes: Paraburkholderia_fungorum_MAG_01__testmultiplegenomes.RAST.CDS.955

4. 2S 3R 3 Hydroxybutane 1 2 3 tricarboxylate hydro lyase, EC 4.2.1.99
   Methylisocitrate <=> H2O + Cis-2-Methylaconitate  (cytosol)
   Genes: Paraburkholderia_fungorum_MAG_01__testmultiplegenomes.RAST.CDS.954

5. Propane 1 3 diol NAD plus 1 oxidoreductase, EC 1.1.1.1, 1.1.1.202
   H+ + NADH + Propanal <=> NAD+ + 1-Propanol  (cytosol)
   Genes: Paraburkholderia_fungorum_MAG_01__testmultiplegenomes.RAST.CDS.1833

Genes: Paraburkholderia_fungorum_MAG_01__testmultiplegenomes.RAST.CDS.178, Paraburkholderia_fungorum_MAG_01__testmultiplegenomes.RAST.CDS.1958, Paraburkholderia_fungorum_MAG_01__testmultiplegenomes.RAST.CDS.957, Paraburkholderia_fungorum_MAG_01__testmultiplegenomes.RAST.CDS.1833, Paraburkholderia_fungorum_MAG_01__testmultiplegenomes.RAST.CDS.955, Paraburkholderia_fungorum_MAG_01__testmultiplegenomes.RAST.CDS.954